cell > vesicle transport;protein > targeting > secretory pathway
Chlamydomonas reinhardtii, MapMan bin assignment (MapMan 3, JGI v5.5)

Parent bin: cell > vesicle transport;protein > targeting
Child terms with annotated genes: cell > vesicle transport;protein > targeting > secretory pathway > unspecified (3); cell > vesicle transport;protein > targeting > secretory pathway > golgi (4); cell > vesicle transport;protein > targeting > secretory pathway > ER;DNA (1); cell > vesicle transport;protein > targeting > secretory pathway > ER (1)

cell > vesicle transport;protein > targeting > secretory pathway > unspecified (3):
- CHLRE_07g330950v5 (uncharacterized protein)
- CHLRE_08g371450v5 (uncharacterized protein)
- CHLRE_09g394100v5 (uncharacterized protein)

cell > vesicle transport;protein > targeting > secretory pathway > golgi (4):
- CHLRE_01g035850v5 (uncharacterized protein)
- CHLRE_06g271950v5 (uncharacterized protein)
- CHLRE_12g554200v5 (uncharacterized protein)
- CHLRE_17g721900v5 (uncharacterized protein)

cell > vesicle transport;protein > targeting > secretory pathway > ER;DNA (1):
- CHLRE_03g196900v5 (uncharacterized protein)

cell > vesicle transport;protein > targeting > secretory pathway > ER (1):
- CHLRE_12g555350v5 (uncharacterized protein)
